A KEGG organism pathway
Organism: Pseudanabaena sp. ABRG5-3 (Prokaryotes > Bacteria > Cyanobacteriota > Pseudanabaena)
Genes are placed on KEGG's reference pathway by orthology. The organism may not use every step.

## Genes
dnaE (ABRG53_1651): DNA polymerase III alpha subunit [K02337; EC 2.7.7.7]
dnaE (ABRG53_1860): DNA polymerase III alpha subunit [K02337; EC 2.7.7.7]
dnaX (ABRG53_2386): DNA polymerase III gamma and tau subunits [K02343; EC 2.7.7.7]
holB (ABRG53_4043): DNA polymerase III, delta prime subunit [K02341; EC 2.7.7.7]
holA (ABRG53_1264): DNA polymerase III, delta subunit [K02340; EC 2.7.7.7]
ABRG53_0037: DNA polymerase III, beta subunit [K02338; EC 2.7.7.7]
dnaB (ABRG53_1270): replicative DNA helicase [K02314; EC 5.6.2.3]
dnaG (ABRG53_1834): DNA primase [K02316; EC 2.7.7.101]
ABRG53_0923: single-stranded DNA-binding protein [K03111]
ABRG53_a022: single-strand binding protein [K03111]
ABRG53_b082: single-strand binding protein [K03111]
ABRG53_0156: ribonuclease H [K03469; EC 3.1.26.4]
rnhB (ABRG53_3364): ribonuclease HII [K03470; EC 3.1.26.4]
ABRG53_1064: DNA polymerase I superfamily [K02335; EC 2.7.7.7]
ligA (ABRG53_2969): NAD-dependent DNA ligase [K01972; EC 6.5.1.2]

Name of this pathway: DNA replication - Pseudanabaena sp. ABRG5-3
KEGG pathway pser03030
Class: Genetic Information Processing > Replication and repair
